5-phospho-alpha-D-ribose 1-diphosphate biosynthesis in Anaerovirgula multivorans

Class: Metabolic intermediate biosynthesis. Proteins placed by automatic annotation (unreviewed entries).

Sub-pathway: 5-phospho-alpha-D-ribose 1-diphosphate from D-ribose 5-phosphate (route I)
Step 1 of 1: ribose-phosphate diphosphokinase (EC 2.7.6.1). Genes: prs (SAMN05446037_101073, A0A239ELV7)
  D-ribose 5-phosphate + ATP = 5-phospho-alpha-D-ribose 1-diphosphate + AMP + H(+) [RHEA:15609]

Not placed at a step:
Member: phosphopentomutase (EC 5.4.2.7). Genes: deoB (SAMN05446037_1001140, A0A238ZWU2)
  2-deoxy-alpha-D-ribose 1-phosphate = 2-deoxy-D-ribose 5-phosphate [RHEA:27658]
  alpha-D-ribose 1-phosphate = D-ribose 5-phosphate [RHEA:18793]
